Pathway: Lysosome - Pseudolabrys taiwanensis
KEGG pathway ptaw04142
Organism: Pseudolabrys taiwanensis (Prokaryotes > Bacteria > Alphaproteobacteria > Pseudolabrys)
Genes are placed on KEGG's reference pathway by orthology. The organism may not use every step.
Class: Cellular Processes > Transport and catabolism

Genes
- DW352_03660: formylglycine-generating enzyme family protein [K13444; EC 1.8.3.7]
- DW352_07690: DUF1211 domain-containing protein [K24915]
- DW352_26475: DUF1211 domain-containing protein [K24915]
